A KEGG organism pathway
Organism: Pantoea allii (Prokaryotes > Bacteria > Enterobacteria > Pantoea)
Derived from the reference map by orthology, which does not show that the pathway is active here.
Only part of this genome's gene assignments is listed here.

## Reactions
- L-Glutamate => L-Glutamyl 5-phosphate. ATP + L-Glutamate <=> ADP + L-Glutamyl 5-phosphate (R00239, EC 2.7.2.11). Catalysed by glutamate 5-kinase: proB (ACRPH8_17475).
- L-Glutamyl 5-phosphate => L-Glutamate 5-semialdehyde. L-Glutamate 5-semialdehyde + Orthophosphate + NADP+ <=> L-Glutamyl 5-phosphate + NADPH + H+ (R03313, EC 1.2.1.41). Catalysed by glutamate-5-semialdehyde dehydrogenase: proA (ACRPH8_17470).

The pathway described above: Carbapenem biosynthesis - Pantoea allii
KEGG pathway palt00332
Class: Metabolism > Biosynthesis of other secondary metabolites
